Xylene degradation - Tomitella fengzijianii
KEGG pathway toy00622
Organism: Tomitella fengzijianii (Prokaryotes > Bacteria > Actinomycetota > Tomitella)
Genes are placed on KEGG's reference pathway by orthology. The organism may not use every step.
Class: Metabolism > Xenobiotics biodegradation and metabolism

Reactions
- 2-Hydroxy-2,4-pentadienoate => 4-Hydroxy-2-oxopentanoate. 2-Hydroxy-2,4-pentadienoate + H2O <=> 4-Hydroxy-2-oxopentanoate (R02601, EC 4.2.1.80). Catalysed by 2-keto-4-pentenoate hydratase: FO059_00395.
- 4-Hydroxy-2-oxopentanoate => Pyruvate + Acetaldehyde. Acetaldehyde + Pyruvate <=> 4-Hydroxy-2-oxopentanoate (R00750, EC 4.1.3.39). Catalysed by 4-hydroxy 2-oxovalerate aldolase: dmpG (FO059_00405).
- Acetaldehyde <=> Acetyl-CoA. Acetaldehyde + CoA + NAD+ <=> Acetyl-CoA + NADH + H+ (R00228, EC 1.2.1.10). Catalysed by acetaldehyde dehydrogenase: FO059_00400.
- 2-Hydroxy-5-methyl-cis,cis-muconic semialdehyde => 2-Hydroxy-5-methyl-cis,cis-muconate. 2-Hydroxy-5-methyl-cis,cis-muconic semialdehyde + NAD+ + H2O <=> 2-Hydroxy-5-methyl-cis,cis-muconate + NADH + H+ (R05353, EC 1.2.1.85). Catalysed by aminomuconate-semialdehyde/2-hydroxymuconate-6-semialdehyde dehydrogenase: FO059_00300.
- 2-Hydroxy-5-methyl-cis,cis-muconate <=> 2-Oxo-5-methyl-cis-muconate (R05389, EC 5.3.2.6). Catalysed by 4-oxalocrotonate tautomerase: FO059_11490.
- 2-Oxo-5-methyl-cis-muconate => 2-Hydroxy-cis-hex-2,4-dienoate. 2-Oxo-5-methyl-cis-muconate <=> 2-Hydroxy-cis-hex-2,4-dienoate + CO2 (R05374, EC 4.1.1.77). Catalysed by 2-oxo-3-hexenedioate decarboxylase: FO059_00305.
